# Two-component system - Alkalihalophilus pseudofirmus
KEGG pathway bpf02020
Organism: Alkalihalophilus pseudofirmus (Prokaryotes > Bacteria > Bacilli > Alkalihalophilus)
Genes are placed on KEGG's reference pathway by orthology. The organism may not use every step.
Class: Environmental Information Processing > Signal transduction

[Interactions and regulation (reference wiring, genes placed by orthology)]
* Orthophosphate is linked to phoR (relation type not given).
* phoR activates phoP by phosphorylation.
* phoP induces expression of phoA.
* yvrG induces expression of phoA and pstS.
* cssS activates cssR by phosphorylation.
* cssR induces expression of BpOF4_18785 [degP].
* degS activates degU by phosphorylation.
* Bacitracin/Ramoplanin A2/Vancomycin is linked to liaS (relation type not given).
* liaS activates liaR by phosphorylation.
* liaR induces expression of liaI, liaH, liaG, liaS and liaR.
* desK activates desR by phosphorylation.
* desR induces expression of desA.
* Oxygen is linked to resE (relation type not given).
* walK activates walR by phosphorylation.
* Bacitracin is linked to bceS (relation type not given).
* bceS activates bceR by phosphorylation.
* bceR induces expression of bceA and bceP.
* The complex of cheA + cheW activates cheY, cheB and cheV/cheW by phosphorylation.
* ykoH activates ykoG by phosphorylation.
* kinB activates spo0F by phosphorylation.
* spo0F activates spo0B by phosphorylation.
* spo0B activates spo0A by phosphorylation.
* kinA group (kinA, spoIIJ, ntrB, BpOF4_14235 [kinA]) activates spo0F by phosphorylation.
* kinE activates spo0A and spo0F by phosphorylation.
* kinE/spoIIJ/BpOF4_13785 [kinE] activates spo0F and spo0A by phosphorylation.
* Magnesium cation/Citrate is linked to citS (relation type not given).
* citS activates citT by phosphorylation.
* Fumarate is linked to yufL (relation type not given).
* (S)-Malate is linked to dcuS (relation type not given).
* dcuS activates dcuR_citT/dcuR.
* dcuR_citT/dcuR induces expression of mdhP/mdhP2 and ccs.
* lytS activates lytR by phosphorylation.
* flgM inhibits sigD.

[Genes]
* mdhP (BpOF4_03405): malic enzyme (malate dehydrogenase) [K00027; EC 1.1.1.38]
* mdhP2 (BpOF4_18115): malate oxidoreductase [K00027; EC 1.1.1.38]
* cbdA (BpOF4_09310): cytochrome bd ubiquinol oxidase subunit I [K00425; EC 7.1.1.7]
* cydA (BpOF4_10590): cytochrome d (bd-type) ubiquinol oxidase subunit I [K00425; EC 7.1.1.7]
* cbdB (BpOF4_09315): cytochrome d ubiquinol oxidase subunit II [K00426; EC 7.1.1.7]
* cydB (BpOF4_10585): cytochrome d ubiquinol oxidase subunit II [K00426; EC 7.1.1.7]
* cheR (BpOF4_15430): Methyl-accepting chemotaxis protein (MCP) methyltransferase [K00575; EC 2.1.1.80]
* atoB (BpOF4_07060): acetyl-CoA acetyltransferase [K00626; EC 2.3.1.9]
* atoB (BpOF4_13415): acetyl-CoA acetyltransferase [K00626; EC 2.3.1.9]
* BpOF4_16085: acetyl-CoA acetyltransferase [K00626; EC 2.3.1.9]
* BpOF4_17665: acetyl-CoA acetyltransferase [K00626; EC 2.3.1.9]
* atoD (BpOF4_18600): acetate CoA-transferase, subunit A [K01034; EC 2.8.3.8, 2.8.3.9]
* atoA (BpOF4_18595): acetate CoA-transferase, beta subunit [K01035; EC 2.8.3.8, 2.8.3.9]
* phoA (BpOF4_13130): alkaline phosphatase [K01077; EC 3.1.3.1]
* glsA (BpOF4_00955): glutaminase [K01425; EC 3.5.1.2]
* ylaM (BpOF4_10210): glutaminase [K01425; EC 3.5.1.2]
* mnaA (BpOF4_06555): UDP-N-acetylglucosamine 2-epimerase [K01791; EC 5.1.3.14]
* mna (BpOF4_06900): UDP-N-acetylglucosamine 2-epimerase [K01791; EC 5.1.3.14]
* BpOF4_07380: glutamine synthetase [K01915; EC 6.3.1.2]
* glnA (BpOF4_19465): glutamine synthetase [K01915; EC 6.3.1.2]
* pstS (BpOF4_02635): phosphate ABC transporter (phosphate-binding protein) [K02040]
* ctaA (BpOF4_00930): Heme A synthase [K02259; EC 1.17.99.9]
* BpOF4_21119: AAA ATPase [K02283; EC 7.4.2.8]
* dnaA (BpOF4_07955): chromosomal replication initiator protein [K02313]
* flgM (BpOF4_05665): negative regulator of flagellin synthesis FlgM [K02398]
* sigD (BpOF4_00065): RNA polymerase sigma factor FliA [K02405]
* fliB (BpOF4_05625): flagellin [K02406]
* hag (BpOF4_14330): flagellin [K02406]
* BpOF4_06560: UDP-glucose/GDP-mannose dehydrogenase [K02472; EC 1.1.1.336]
* spo0F (BpOF4_07015): two-component system, response regulator, stage 0 sporulation protein F [K02490]
* kinA (BpOF4_01365): sporulation kinase [K02491; EC 2.7.13.3]
* spoIIJ (BpOF4_09060): sporulation kinase [K02491; EC 2.7.13.3]
* BpOF4_14235: PAS/PAC signal transduction histidine kinase SpoIIJ-like protein [K02491; EC 2.7.13.3]
* ntrB (BpOF4_18080): signal transduction histidine kinase, nitrogen specific, NtrB [K02491; EC 2.7.13.3]
* kinA (BpOF4_18085): sporulation-specific ATP-dependent protein histidine kinase SpoIIJ-like protein [K02491; EC 2.7.13.3]
* motP (BpOF4_03820): Flagellar motor rotation protein motP [K02556]
* sigL (BpOF4_05305): RNA polymerase sigma-54 factor [K03092]
* cheA (BpOF4_02525): two-component sensor histidine kinase involved in chemotaxis [K03407; EC 2.7.13.3]
* cheW (BpOF4_02520): purine-binding chemotaxis protein CheW [K03408]
* cheB (BpOF4_00080): chemotaxis-specific methylesterase [K03412; EC 3.1.1.61, 3.5.1.44]
* cheY (BpOF4_00125): two-component system, chemotaxis family, chemotaxis protein CheY [K03413]
* cheY (BpOF4_02515): two-component system, chemotaxis family, chemotaxis protein CheY [K03413]
* cheV (BpOF4_15735): two-component system, chemotaxis family, chemotaxis protein CheV [K03415]
* cheW (BpOF4_19090): two-component system, chemotaxis family, chemotaxis protein CheV [K03415]
* csrA (BpOF4_05635): carbon storage regulator [K03563]
* BpOF4_18785: hypothetical protein [K04771; EC 3.4.21.107]
* hydB (BpOF4_01295): [Ni/Fe] hydrogenase, large subunit [K06281; EC 1.12.99.6]
* hydA (BpOF4_01300): [Ni/Fe] hydrogenase, small subunit [K06282; EC 1.12.99.6]
* spo0B (BpOF4_11620): stage 0 sporulation protein B (sporulation initiation phosphotransferase) [K06375; EC 2.7.-.-]
* BpOF4_20394: carboxypeptidase [K07260; EC 3.4.17.14]
* phoR (BpOF4_03345): two-component sensor histidine kinase involved in phosphate regulation [K07636; EC 2.7.13.3]
* cssS (BpOF4_11425): two-component sensor histidine kinase [K07650; EC 2.7.13.3]
* resE (BpOF4_15065): two-component sensor histidine kinase [K07651; EC 2.7.13.3]
* walK (BpOF4_07825): two-component sensor histidine kinase yycG [K07652; EC 2.7.13.3]
* phoP (BpOF4_03350): two-component system, OmpR family, alkaline phosphatase synthesis response regulator PhoP [K07658]
* walR (BpOF4_07830): two-component system, OmpR family, response regulator VicR [K07668]
* degU (BpOF4_05695): two-component system, NarL family, response regulator DegU [K07692]
* desR (BpOF4_10035): two-component system, NarL family, response regulator DesR [K07693]
* kinB (BpOF4_10295): sporulation kinase B [K07697; EC 2.7.13.3]
* kinE (BpOF4_07700): PAS/PAC sensor signal transduction histidine kinase [K07698; EC 2.7.13.3]
* spo0A (BpOF4_01460): two-component system, response regulator, stage 0 sporulation protein A [K07699]
* yufL (BpOF4_12490): signal transduction histidine kinase regulating citrate/malate metabolism putative CitS2 [K07701; EC 2.7.13.3]
* lytS (BpOF4_02245): two-component sensor histidine kinase [K07704; EC 2.7.13.3]
* lytR (BpOF4_02240): two-component system, LytTR family, response regulator LytT [K07705]
* cssR (BpOF4_11420): two-component system, OmpR family, response regulator CssR [K07770]
* yvrG (BpOF4_12975): two-component system, OmpR family, response regulator RegX3 [K07776]
* degS (BpOF4_05700): two-component sensor histidine kinase involved in degradative enzyme [K07777; EC 2.7.13.3]
* desK (BpOF4_10030): two-component sensor histidine kinase [K07778; EC 2.7.13.3]
* tctA (BpOF4_12500): tripartate TCA cycle transporter TctA [K07793]
* tctB (BpOF4_12495): TctB transporter component [K07794]
* tctP (BpOF4_12505): tripartate TCA cycle transporter binding protein [K07795]
* oxlT (BpOF4_00490): MFS oxalate/formate antiporter [K08177]
* oxlT2 (BpOF4_04315): oxalate:formate antiporter [K08177]
* desA (BpOF4_10025): fatty acid desaturase [K10255; EC 1.14.19.23, 1.14.19.45]
* dcuS (BpOF4_05515): sensory histidine kinase DcuS [K11614; EC 2.7.13.3]
* dcuS (BpOF4_18125): sensory histidine kinase DcuS citrate/malate sensor [K11614; EC 2.7.13.3]
* dcuR_citT (BpOF4_05520): two-component system, CitB family, response regulator MalR [K11615]
* dcuR (BpOF4_18120): two-component system, CitB family, response regulator MalR [K11615]
* ccs (BpOF4_18110): malate:Na+ symporter [K11616]
* liaS (BpOF4_11560): LiaS two-component cell wall antibiotic sensor histidine kinase [K11617; EC 2.7.13.3]
* liaR (BpOF4_11565): two-component system, NarL family, response regulator LiaR [K11618]
* liaI (BpOF4_11540): lia operon protein LiaI [K11619]
* liaH (BpOF4_11545): lia operon protein LiaH [K11620]
* liaG (BpOF4_11550): Lia protein of unknown function [K11621]
* liaF (BpOF4_11555): lia operon protein LiaF [K11622]
* bceS (BpOF4_09980): two-component sensor histidine kinase controlling resistance to antibiotics versus cell wall (BceS) [K11629; EC 2.7.13.3]
* bceR (BpOF4_09985): two-component system, OmpR family, bacitracin resistance response regulator BceR [K11630]
* bceA (BpOF4_09975): ABC transporter ATP-binding protein component [K11631]
* bceP (BpOF4_09970): 2-component ABC transporter (permease) peptide/macrolide/lipoprotein efflux family [K11632]
* citS (BpOF4_09405): two-component sensor histidine kinase [K11637; EC 2.7.13.3]
* citT (BpOF4_09400): two-component system, CitB family, response regulator CitT [K11638]
* dctP (BpOF4_01165): TRAP-type transport system periplasmic protein [K11688]
* dctP (BpOF4_04745): C4-dicarboxylate transport system (C4-dicarboxylate-binding protein) [K11688]
* dctP (BpOF4_06345): C4-dicarboxylate transport system substrate-binding protein [K11688]
* dctP (BpOF4_10130): TRAP dicarboxylate transporter, DctP subunit [K11688]
* dctP (BpOF4_12530): TRAP system periplasmic component [K11688]
* dctP (BpOF4_12630): TRAP-T extracellular binding protein [K11688]
* dctP (BpOF4_21499): TRAP-type transport system periplasmic protein [K11688]
* dctQ (BpOF4_01160): TRAP-type transport system small permease protein [K11689]
* dctT (BpOF4_04755): C4-dicarboxylate transport system (permease small protein) [K11689]
* dctQ (BpOF4_06340): TRAP-type transport system small permease protein [K11689]
* dctQ (BpOF4_12535): TRAP-type transport system small permease protein [K11689]
* dctQ (BpOF4_12635): TRAP-type transport system small permease protein [K11689]
* dctQ (BpOF4_21504): TRAP-type transport system small permease protein [K11689]
* dctQ (BpOF4_04750): C4-dicarboxylate transport system (permease large protein) [K11690]
* dctM (BpOF4_06335): TRAP dicarboxylate transporter, DctM subunit [K11690]
* BpOF4_07780: TRAP-T family tripartite ATP-independent periplasmic membrane protein [K11690]
* kinE (BpOF4_10975): PAS two-component sensor histidine kinase [K13533; EC 2.7.13.3]
* spoIIJ (BpOF4_11805): PAS/PAC sensor signal transduction histidine kinase [K13533; EC 2.7.13.3]
* BpOF4_13785: two-component sensor histidine kinase [K13533; EC 2.7.13.3]
* ykoH (BpOF4_11240): sensor histidine kinase [K18940; EC 2.7.13.3]
* ykoG (BpOF4_11235): two-component system, OmpR family, response regulator ArlR [K18941]
